# Glycolysis / Gluconeogenesis - Lacrimispora xylanolytica
KEGG pathway lxa00010
Organism: Lacrimispora xylanolytica (Prokaryotes > Bacteria > Clostridia > Lacrimispora)
Projected from a reference pathway through KEGG orthologs, so not all of it need apply to this organism.
Class: Metabolism > Carbohydrate metabolism

Glycolysis is the process of converting glucose into pyruvate and generating small amounts of ATP (energy) and NADH (reducing power). It is a central pathway that produces important precursor metabolites: six-carbon compounds of glucose-6P and fructose-6P and three-carbon compounds of glycerone-P, glyceraldehyde-3P, glycerate-3P, phosphoenolpyruvate, and pyruvate. Acetyl-CoA, another important precursor metabolite, is produced by oxidative decarboxylation of pyruvate. When the enzyme genes of this pathway are examined in completely sequenced genomes, the reaction steps of three-carbon compounds from glycerone-P to pyruvate form a conserved core module, which is found in almost all organisms and which sometimes contains operon structures in bacterial genomes. Gluconeogenesis is a synthesis pathway of glucose from noncarbohydrate precursors. It is essentially a reversal of glycolysis with minor variations of alternative paths.

## Glycolysis (Embden-Meyerhof pathway), glucose => pyruvate (module M00001, complete in this genome)
1) alpha-D-Glucose => alpha-D-Glucose 6-phosphate. ATP + alpha-D-Glucose <=> ADP + alpha-D-Glucose 6-phosphate (R01786, EC 2.7.1.2). Catalysed by glucokinase: OW255_20460.
2) alpha-D-Glucose 6-phosphate <=> D-Fructose 6-phosphate (R13199, EC 5.3.1.9). Catalysed by glucose-6-phosphate isomerase: OW255_20500.
3) D-Fructose 6-phosphate => D-Fructose 1,6-bisphosphate. ATP + D-Fructose 6-phosphate <=> ADP + D-Fructose 1,6-bisphosphate (R00756, EC 2.7.1.11). Catalysed by 6-phosphofructokinase 1: pfkA (OW255_14800); ATP-dependent phosphofructokinase / diphosphate-dependent phosphofructokinase: OW255_09390, OW255_20050.
4) D-Fructose 1,6-bisphosphate <=> Glycerone phosphate + D-Glyceraldehyde 3-phosphate (R01068, EC 4.1.2.13). Catalysed by fructose-bisphosphate aldolase, class II: OW255_01940, OW255_11470, fba (OW255_18470).
5) Glycerone phosphate <=> D-Glyceraldehyde 3-phosphate. D-Glyceraldehyde 3-phosphate <=> Glycerone phosphate (R01015, EC 5.3.1.1). Catalysed by triosephosphate isomerase (TIM): tpiA (OW255_04730).
6) D-Glyceraldehyde 3-phosphate <=> 3-Phospho-D-glyceroyl phosphate. D-Glyceraldehyde 3-phosphate + Orthophosphate + NAD+ <=> 3-Phospho-D-glyceroyl phosphate + NADH + H+ (R01061, EC 1.2.1.12). Catalysed by glyceraldehyde 3-phosphate dehydrogenase (phosphorylating): gap (OW255_04720).
7) 3-Phospho-D-glyceroyl phosphate <=> 3-Phospho-D-glycerate. ATP + 3-Phospho-D-glycerate <=> ADP + 3-Phospho-D-glyceroyl phosphate (R01512, EC 2.7.2.3). Catalysed by phosphoglycerate kinase: OW255_04725.
8) 3-Phospho-D-glycerate <=> 2-Phospho-D-glycerate. 2-Phospho-D-glycerate <=> 3-Phospho-D-glycerate (R01518, EC 5.4.2.12). Catalysed by 2,3-bisphosphoglycerate-independent phosphoglycerate mutase: gpmI (OW255_04735).
9) 2-Phospho-D-glycerate <=> Phosphoenolpyruvate. 2-Phospho-D-glycerate <=> Phosphoenolpyruvate + H2O (R00658, EC 4.2.1.11). Catalysed by enolase 1/2/3: eno (OW255_08740), eno (OW255_09800).
10) Phosphoenolpyruvate => Pyruvate. ATP + Pyruvate <=> ADP + Phosphoenolpyruvate (R00200, EC 2.7.1.40). Catalysed by pyruvate kinase: pyk (OW255_03670).

## Gluconeogenesis, oxaloacetate => fructose-6P (module M00003, complete in this genome)
1) Oxaloacetate => Phosphoenolpyruvate. ATP + Oxaloacetate <=> ADP + Phosphoenolpyruvate + CO2 (R00341, EC 4.1.1.49). Catalysed by phosphoenolpyruvate carboxykinase (ATP): OW255_09940.
2) Phosphoenolpyruvate <=> 2-Phospho-D-glycerate. Reaction R00658 (eno), as in step 9 of module M00001.
3) 2-Phospho-D-glycerate <=> 3-Phospho-D-glycerate. Reaction R01518 (gpmI), as in step 8 of module M00001.
4) 3-Phospho-D-glycerate <=> 3-Phospho-D-glyceroyl phosphate. Reaction R01512 (OW255_04725), as in step 7 of module M00001.
5) 3-Phospho-D-glyceroyl phosphate <=> D-Glyceraldehyde 3-phosphate. Reaction R01061 (gap), as in step 6 of module M00001.
6) D-Glyceraldehyde 3-phosphate <=> Glycerone phosphate. Reaction R01015 (tpiA), as in step 5 of module M00001.
7) Glycerone phosphate + D-Glyceraldehyde 3-phosphate <=> D-Fructose 1,6-bisphosphate. Reaction R01068 (OW255_01940, OW255_11470, fba), as in step 4 of module M00001.
8) D-Fructose 1,6-bisphosphate => D-Fructose 6-phosphate. D-Fructose 1,6-bisphosphate + H2O <=> D-Fructose 6-phosphate + Orthophosphate (R00762, EC 3.1.3.11). Catalysed by fructose-1,6-bisphosphatase III: OW255_17680.

## Further reactions
- Pyruvate <=> Acetyl-CoA. 2 Reduced ferredoxin + Acetyl-CoA + CO2 + 2 H+ <=> 2 Oxidized ferredoxin + Pyruvate + CoA (R01196, EC 1.2.7.1, 1.2.7.11). Catalysed by 2-oxoglutarate/2-oxoacid ferredoxin oxidoreductase subunit alpha: OW255_13205; 2-oxoglutarate/2-oxoacid ferredoxin oxidoreductase subunit beta: OW255_13200; pyruvate-ferredoxin/flavodoxin oxidoreductase: nifJ (OW255_12380).
- alpha-D-Glucose <=> beta-D-Glucose (R01602, EC 5.1.3.3). Catalysed by aldose 1-epimerase: OW255_11705.
- beta-D-Glucose => beta-D-Glucose 6-phosphate. ATP + beta-D-Glucose <=> ADP + beta-D-Glucose 6-phosphate (R01600, EC 2.7.1.2). Catalysed by glucokinase: OW255_20460.
- alpha-D-Glucose 6-phosphate <=> beta-D-Glucose 6-phosphate (R02739, EC 5.3.1.9). Catalysed by glucose-6-phosphate isomerase: OW255_20500.
- alpha-D-Glucose 6-phosphate <=> beta-D-Fructose 6-phosphate (R02740, EC 5.3.1.9). Catalysed by glucose-6-phosphate isomerase: OW255_20500.
- D-Fructose 6-phosphate <=> D-Fructose 1,6-bisphosphate. Diphosphate + D-Fructose 6-phosphate <=> Orthophosphate + D-Fructose 1,6-bisphosphate (R00764, EC 2.7.1.90). Catalysed by ATP-dependent phosphofructokinase / diphosphate-dependent phosphofructokinase: OW255_09390, OW255_20050.
- D-Glyceraldehyde 3-phosphate => 3-Phospho-D-glycerate. D-Glyceraldehyde 3-phosphate + NADP+ + H2O <=> 3-Phospho-D-glycerate + NADPH + H+ (R01058, EC 1.2.1.9). Catalysed by glyceraldehyde-3-phosphate dehydrogenase (NADP+): OW255_13235.
- Pyruvate <=> Phosphoenolpyruvate. ATP + Pyruvate + Orthophosphate <=> AMP + Phosphoenolpyruvate + Diphosphate (R00206, EC 2.7.9.1). Catalysed by pyruvate, orthophosphate dikinase: ppdK (OW255_05195).
- Acetaldehyde <=> Acetate. Acetaldehyde + NAD+ + H2O <=> Acetate + NADH + H+ (R00710, EC 1.2.1.3). Catalysed by aldehyde dehydrogenase (NAD+): OW255_01500.
- (S)-Lactate <=> Pyruvate. (S)-Lactate + NAD+ <=> Pyruvate + NADH + H+ (R00703, EC 1.1.1.27). Catalysed by L-lactate dehydrogenase: OW255_00685, OW255_14270, OW255_15015.
- Ethanol <=> Acetaldehyde. Ethanol + NADP+ <=> Acetaldehyde + NADPH + H+ (R00746, EC 1.1.1.2). Catalysed by alcohol dehydrogenase (NADP+): OW255_02435.
- Ethanol <=> Acetaldehyde. Ethanol + NAD+ <=> Acetaldehyde + NADH + H+ (R00754, EC 1.1.1.1). Catalysed by acetaldehyde dehydrogenase / alcohol dehydrogenase: adhE (OW255_00110).
- D-Glucose 1-phosphate <=> alpha-D-Glucose 6-phosphate (R00959, EC 5.4.2.2). Catalysed by phosphoglucomutase: OW255_05160, OW255_18815.
- Salicin 6-phosphate => beta-D-Glucose 6-phosphate. Salicin 6-phosphate + H2O <=> Salicyl alcohol + beta-D-Glucose 6-phosphate (R05134, EC 3.2.1.86). Catalysed by 6-phospho-beta-glucosidase: OW255_08010; 6-phospho-beta-glucosidase: ascB (OW255_02130), OW255_02715, ascB (OW255_05065), OW255_08025, OW255_11985, OW255_13445, OW255_13615, ascB (OW255_16700), OW255_19650.
- Arbutin 6-phosphate => beta-D-Glucose 6-phosphate. Arbutin 6-phosphate + H2O <=> Hydroquinone + beta-D-Glucose 6-phosphate (R05133, EC 3.2.1.86). Catalysed by 6-phospho-beta-glucosidase: OW255_08010; 6-phospho-beta-glucosidase: ascB, OW255_02715, OW255_08025, OW255_11985, OW255_13445, OW255_13615, OW255_19650.

## Modules complete in this genome
- Glycolysis, core module involving three-carbon compounds (M00002)
- Gluconeogenesis, oxaloacetate => fructose-6P (M00003)
- Glycolysis (Embden-Meyerhof pathway), glucose => pyruvate (M00001)
- Pyruvate oxidation, pyruvate => acetyl-CoA (M00307)
